Organism: Carica papaya
Source: MapMan bin assignment (PLAZA 5.0)

M14-class (1):
Cpa.g.sc26.198

M14-class (1):
Cpa.g.sc26.80

M28-class (4):
Cpa.g.sc53.84 Cpa.g.sc222.2 Cpa.g.c39329 Cpa.g.sc43.41

MapMan bin: Protein homeostasis > proteolysis > metallopeptidase activities > carboxypeptidase activities
Identifier: 19.4.5.7
Parent bin: Protein homeostasis > proteolysis > metallopeptidase activities
Child terms with annotated genes: Protein homeostasis > proteolysis > metallopeptidase activities > carboxypeptidase activities > M14-class carboxypeptidase (1); Protein homeostasis > proteolysis > metallopeptidase activities > carboxypeptidase activities > M14-class carboxypeptidase (SOL) (1); Protein homeostasis > proteolysis > metallopeptidase activities > carboxypeptidase activities > M28-class carboxypeptidase (4)
